Organism: Candidatus Arsenophonus lipoptenae. Proteins placed by automatic annotation (unreviewed entries).

Sub-pathway: glutaryl-CoA from L-lysine
Step 6 of 6: dihydrolipoyllysine-residue succinyltransferase (EC 2.3.1.61). Genes: sucB (AUT07_00316, A0A0X9WAI8)
  N(6)-[(R)-dihydrolipoyl]-L-lysyl-[protein] + succinyl-CoA = N(6)-[(R)-S(8)-succinyldihydrolipoyl]-L-lysyl-[protein] + CoA [RHEA:15213]

Pathway: L-lysine degradation via saccharopine pathway (amino-acid degradation) in Candidatus Arsenophonus lipoptenae.
